Organism: Achromobacter arsenitoxydans SY8. Proteins placed by automatic annotation (unreviewed entries).

Sub-pathway: (S)-malate from isocitrate
Step 2 of 2: malate synthase (EC 2.3.3.9). Genes: glcB (KYC_12038, H0F6L2)
  glyoxylate + acetyl-CoA + H2O = (S)-malate + CoA + H(+) [RHEA:18181]

Pathway: glyoxylate cycle (carbohydrate metabolism) in Achromobacter arsenitoxydans SY8.
